Polypeptide chain elongation in Desulfofarcimen acetoxidans DSM 771

Class: Protein biosynthesis. Proteins placed by automatic annotation (unreviewed entries).

Other members. Genes: efp (Dtox_2693, C8W176)
